Organism: Cryptobacterium curtum DSM 15641, genome GCF_000023845.1 (Actinomycetota); 4 of 8 orthologous groups of one pathway present.

- dxs, Deoxyxylulose-5-phosphate synthase (COG1154; EC 2.2.1.7): CCUR_RS02615 (WP_012802936.1, 629 aa)
- pdxK, Pyridoxal/pyridoxine/pyridoxamine kinase (COG2240; EC 2.7.1.35): CCUR_RS01700 (WP_012802757.1, 287 aa)
- SNZ1, Pyridoxal 5'-phosphate synthase subunit PdxS (COG0214; EC 4.3.3.6): CCUR_RS05350 (WP_012803456.1, 291 aa)
- SNZ2, Pyridoxal 5'-phosphate synthase subunit PdxT (glutamine amidotransferase) (COG0311; EC 4.3.3.6): CCUR_RS05355 (WP_012803457.1, 191 aa)
Not found in this genome: PdxB (COG1052), pdxA (COG1995), pdxJ (COG0854), pdxH (COG0259)

Pathway or system: Pyridoxal phosphate biosynthesis.
